Organism: Homo sapiens
Evidence: text mining, prediction, high-throughput screens or automatic expansion of pathway diagrams; not curated as such by hand

Text-mined or predicted regulation:
Transcription factors without a cited paper, each regulates transcription of [this gene product]: EBF1, NFKB1 [ENCODE-proximal]; ETS1 [PAZAR, DoRothEA confidence D]

Target: PIK3CD-AS1
Identifier: Q5SR53
Protein name: Putative uncharacterized protein PIK3CD-AS1